# Other types of O-glycan biosynthesis - Mycobacterium leprae TN
KEGG pathway mle00514
Organism: Mycobacterium leprae TN (Prokaryotes > Bacteria > Actinomycetota > Mycobacterium)
The steps and any description are KEGG's general ones. This genome's genes are matched to them by orthology.
Only part of this genome's gene assignments is listed here.
Class: Metabolism > Glycan biosynthesis and metabolism

O-linked glycosylation is the attachment of monosaccharides to the hydroxyl groups of amino acids, mostly serine and threonine, and is found in eukaryotes, archaea and bacteria. O-glycans exhibit diverse types of modifications where the innermost monosaccharide is N-acetylgalactosamine (map00512), mannose in mammals (map00515), and others (this map) including N-acetylglucosamine, fucose, glucose, galactose, mannose in yeast and arabinose in plants.

Reactions:
* Dolichyl phosphate D-mannose + [Protein]-L-serine <=> Dolichyl phosphate + G13027 (R07620, EC 2.4.1.109). Catalysed by dolichyl-phosphate-mannose-protein mannosyltransferase: ML0192.
